A KEGG organism pathway
Organism: Sinorhizobium alkalisoli (Prokaryotes > Bacteria > Alphaproteobacteria > Sinorhizobium)
Genes are placed on KEGG's reference pathway by orthology. The organism may not use every step.

## Reaction sequence 1
1. D-Glucuronate <=> D-Fructuronate (R01482, EC 5.3.1.12). Catalysed by glucuronate isomerase: EKH55_4812.
2. D-Fructuronate <=> D-Mannonate. D-Mannonate + NAD+ <=> D-Fructuronate + NADH + H+ (R02454, EC 1.1.1.57). Catalysed by fructuronate reductase: EKH55_4819.
3. D-Mannonate <=> 2-Dehydro-3-deoxy-D-gluconate. D-Mannonate <=> 2-Dehydro-3-deoxy-D-gluconate + H2O (R05606, EC 4.2.1.8). Catalysed by mannonate dehydratase: EKH55_4820.
4. 2-Dehydro-3-deoxy-D-gluconate <=> 2-Dehydro-3-deoxy-6-phospho-D-gluconate. ATP + 2-Dehydro-3-deoxy-D-gluconate <=> ADP + 2-Dehydro-3-deoxy-6-phospho-D-gluconate (R01541, EC 2.7.1.45). Catalysed by 2-dehydro-3-deoxygluconokinase: EKH55_2405.
5. 2-Dehydro-3-deoxy-6-phospho-D-gluconate <=> Pyruvate + D-Glyceraldehyde 3-phosphate. 2-Dehydro-3-deoxy-6-phospho-D-gluconate <=> D-Glyceraldehyde 3-phosphate + Pyruvate (R05605, EC 4.1.2.14). Catalysed by 2-dehydro-3-deoxyphosphogluconate aldolase / (4S)-4-hydroxy-2-oxoglutarate aldolase: EKH55_2838.

## Further reactions
- UDP-glucose <=> UDP-glucuronate. UDP-glucose + H2O + 2 NAD+ <=> UDP-glucuronate + 2 NADH + 2 H+ (R00286, EC 1.1.1.22). Catalysed by UDPglucose 6-dehydrogenase: EKH55_0718.
- D-Xylulose <=> D-Xylulose 5-phosphate. ATP + D-Xylulose <=> ADP + D-Xylulose 5-phosphate (R01639, EC 2.7.1.17). Catalysed by xylulokinase: EKH55_2846.
- D-Glucose 1-phosphate => UDP-glucose. UTP + D-Glucose 1-phosphate <=> Diphosphate + UDP-glucose (R00289, EC 2.7.7.9). Catalysed by UTP--glucose-1-phosphate uridylyltransferase: EKH55_2769, EKH55_4926.
- D-Galacturonate <=> D-Tagaturonate (R01983, EC 5.3.1.12). Catalysed by glucuronate isomerase: EKH55_4812.
- L-Xylulose <=> L-Lyxose (R01906, EC 5.3.1.-). Catalysed by L-rhamnose isomerase / sugar isomerase: EKH55_0210.
- D-Xylonate <=> 2-Dehydro-3-deoxy-D-xylonate. D-Xylonate <=> 2-Dehydro-3-deoxy-D-xylonate + H2O (R02429, EC 4.2.1.82). Catalysed by xylonate dehydratase: EKH55_4530.
- D-Xylose <=> D-Xylulose (R01432, EC 5.3.1.5). Catalysed by xylose isomerase: EKH55_2845.
- 5-Dehydro-4-deoxy-D-glucuronate <=> (4S)-4,6-Dihydroxy-2,5-dioxohexanoate (R04383, EC 5.3.1.17). Catalysed by 4-deoxy-L-threo-5-hexosulose-uronate ketol-isomerase: EKH55_4273, EKH55_4817.
- 4-Deoxy-L-threo-hex-4-enopyranuronate <=> 5-Dehydro-4-deoxy-D-glucuronate (R13196, EC 4.2.99.25). Catalysed by unsaturated pyranuronate lyase: EKH55_4816.
- 2-Dehydro-3-deoxy-D-gluconate <=> (4S)-4,6-Dihydroxy-2,5-dioxohexanoate. 2-Dehydro-3-deoxy-D-gluconate + NAD+ <=> (4S)-4,6-Dihydroxy-2,5-dioxohexanoate + NADH + H+ (R01542, EC 1.1.1.127). Catalysed by 2-dehydro-3-deoxy-D-gluconate 5-dehydrogenase: EKH55_4279, EKH55_4818.
- D-Ribulose 5-phosphate <=> D-Xylulose 5-phosphate (R01529, EC 5.1.3.1). Catalysed by ribulose-phosphate 3-epimerase: EKH55_1557.
- D-Ribulose <=> D-Ribulose 5-phosphate. ATP + D-Ribulose <=> ADP + D-Ribulose 5-phosphate (R01526, EC 2.7.1.47). Catalysed by D-ribulokinase: EKH55_1383, EKH55_2489.
- Ribitol <=> D-Ribulose. Ribitol + NAD+ <=> D-Ribulose + NADH + H+ (R01895, EC 1.1.1.56). Catalysed by ribitol 2-dehydrogenase: EKH55_1384.

## Other genes on the map
- EKH55_2442: Aldehyde dehydrogenase

Name of this pathway: Pentose and glucuronate interconversions - Sinorhizobium alkalisoli
KEGG pathway eak00040
Class: Metabolism > Carbohydrate metabolism

## Modules complete in this genome
- Glucuronate degradation, glucuronate => pyruvate + glyceraldehyde-3P (M00061)
